One subsystem of Ppolonicum (Penicillium-GEMs), a genome-scale metabolic model of Penicillium polonicum: 3 reactions and 4 genes.
The model file names no subsystems; reactions are grouped by the subsystem or pathway that their identifiers have in BiGG, VMH, KEGG or MetaCyc, so a group may be only a fragment of its pathway.

1. no name ENZRXN-17440
   NADPH + H+ + uracil -> NADP+ + 5,6-dihydrouracil  (CCO-CYTOSOL)

2. no name ENZRXN-9648
   5,6-dihydrouracil + H2O -> H+ + 3-ureidopropanoate  (CCO-CYTOSOL)
   Genes: PENSP4T00000001124 or PENSP4T00000002143 or PENSP4T00000010588

3. no name ENZRXN-9742
   2 H+ + 3-ureidopropanoate + H2O -> CO2 + beta-alanine + ammonium  (CCO-CYTOSOL)
   Genes: PENSP4T00000001000

Genes: PENSP4T00000001000, PENSP4T00000001124, PENSP4T00000002143, PENSP4T00000010588

Subsystem: uracil degradation I (reductive)